Organism: Mesembrinibis cayennensis. Proteins placed by automatic annotation (unreviewed entries).

Member: cholesterol monooxygenase (side-chain-cleaving) (EC 1.14.15.6). Genes: Cyp11a1_1 (MESCAY_R15598, A0A7L0PK22), Cyp11a1_0 (MESCAY_R03282, A0A7L0PL02)
  6 reduced [adrenodoxin] + cholesterol + 3 O2 + 6 H(+) = 4-methylpentanal + pregnenolone + 6 oxidized [adrenodoxin] + 4 H2O [RHEA:35739]

Pathway: C21-steroid hormone metabolism (lipid metabolism) in Mesembrinibis cayennensis.
